Organism: Fragilariopsis cylindrus CCMP1102. Proteins placed by automatic annotation (unreviewed entries).

Sub-pathway: AMP from IMP
Step 1 of 2: adenylosuccinate synthase (EC 6.3.4.4). Genes: FRACYDRAFT_207280 (A0A1E7FLI0)
  IMP + L-aspartate + GTP = N(6)-(1,2-dicarboxyethyl)-AMP + GDP + phosphate + 2 H(+) [RHEA:15753]
Step 2 of 2: adenylosuccinate lyase (EC 4.3.2.2). Genes: FRACYDRAFT_167203 (A0A1E7FRN2)
  (2S)-2-[5-amino-1-(5-phospho-beta-D-ribosyl)imidazole-4-carboxamido]succinate = 5-amino-1-(5-phospho-beta-D-ribosyl)imidazole-4-carboxamide + fumarate [RHEA:23920]
  N(6)-(1,2-dicarboxyethyl)-AMP = fumarate + AMP [RHEA:16853]

Pathway: AMP biosynthesis via de novo pathway (purine metabolism) in Fragilariopsis cylindrus CCMP1102.
